# D-Amino acid metabolism - Jeotgalibacillus malaysiensis
KEGG pathway jeo00470
Organism: Jeotgalibacillus malaysiensis (Prokaryotes > Bacteria > Bacilli > Jeotgalibacillus)
The steps and any description are KEGG's general ones. This genome's genes are matched to them by orthology.
Class: Metabolism > Metabolism of other amino acids

Reactions:
* D-Ornithine <=> 5-Amino-2-oxopentanoic acid. D-Ornithine + 2-Oxo acid <=> 5-Amino-2-oxopentanoic acid + D-Amino acid (R02459, EC 2.6.1.21). Catalysed by D-alanine transaminase: JMA_25160.
* D-Arginine <=> 5-Guanidino-2-oxopentanoate. D-Arginine + 2-Oxo acid <=> 5-Guanidino-2-oxopentanoate + D-Amino acid (R02924, EC 2.6.1.21). Catalysed by D-alanine transaminase: JMA_25160.
* L-Arginine <=> D-Arginine (R00567, EC 5.1.1.10). Catalysed by amino-acid racemase: JMA_03540.
* L-Alanine <=> D-Alanine (R00401, EC 5.1.1.1). Catalysed by alanine racemase: JMA_08280.
* D-Alanine <=> Pyruvate. D-Alanine + 2-Oxoglutarate <=> Pyruvate + D-Glutamate (R01148, EC 2.6.1.21). Catalysed by D-alanine transaminase: JMA_25160.
* D-Alanine => D-Alanyl-D-alanine. ATP + 2 D-Alanine <=> ADP + Orthophosphate + D-Alanyl-D-alanine (R01150, EC 6.3.2.4). Catalysed by D-alanine-D-alanine ligase: JMA_08150.
* D-Alanine <=> Pyruvate. D-Amino acid + Pyruvate <=> 2-Oxo acid + D-Alanine (R01344, EC 2.6.1.21). Catalysed by D-alanine transaminase: JMA_25160.
* L-Glutamine <=> D-Glutamine (R00579, EC 5.1.1.10). Catalysed by amino-acid racemase: JMA_03540.
* D-Glutamine => D-Glutamate. D-Glutamine + H2O <=> D-Glutamate + Ammonia (R01579, EC 3.5.1.2). Catalysed by glutaminase: JMA_36610; phosphoribosylformylglycinamidine synthase subunit PurQ / glutaminase: JMA_11220.
* D-Glutamate => UDP-N-acetylmuramoyl-L-alanyl-D-glutamate. ATP + UDP-N-acetylmuramoyl-L-alanine + D-Glutamate <=> ADP + Orthophosphate + UDP-N-acetylmuramoyl-L-alanyl-D-glutamate (R02783, EC 6.3.2.9). Catalysed by UDP-N-acetylmuramoylalanine--D-glutamate ligase: JMA_15950.
* N-Acetyl-D-glutamate <=> N-Acetyl-L-glutamate (R13097, EC 5.1.1.25). Catalysed by L-Ala-D/L-Glu epimerase / N-acetyl-D-glutamate racemase: JMA_28470, JMA_32910.
* L-Glutamate <=> D-Glutamate (R00260, EC 5.1.1.3). Catalysed by glutamate racemase: JMA_23720.
* L-Serine <=> D-Serine (R00589, EC 5.1.1.10). Catalysed by amino-acid racemase: JMA_03540.
* L-Ornithine <=> D-Ornithine (R00672, EC 5.1.1.10). Catalysed by amino-acid racemase: JMA_03540.
* D-Phenylalanine <=> Phenylpyruvate. D-Phenylalanine + 2-Oxoglutarate <=> Phenylpyruvate + D-Glutamate (R01582, EC 2.6.1.21). Catalysed by D-alanine transaminase: JMA_25160.
* L-Cysteine <=> D-Cysteine (R00903, EC 5.1.1.10). Catalysed by amino-acid racemase: JMA_03540.
* LL-2,6-Diaminoheptanedioate <=> meso-2,6-Diaminoheptanedioate (R02735, EC 5.1.1.7). Catalysed by diaminopimelate epimerase: JMA_18850.
* meso-2,6-Diaminoheptanedioate => L-Lysine. meso-2,6-Diaminoheptanedioate <=> L-Lysine + CO2 (R00451, EC 4.1.1.20). Catalysed by diaminopimelate decarboxylase: JMA_20340.
* L-Lysine <=> D-Lysine (R00460, EC 5.1.1.10). Catalysed by amino-acid racemase: JMA_03540.
* D-Lysine => 6-Amino-2-oxohexanoate. D-Lysine + 2-Oxo acid <=> 6-Amino-2-oxohexanoate + D-Amino acid (R02851, EC 2.6.1.21). Catalysed by D-alanine transaminase: JMA_25160.
